Organism: Asparagus officinalis
Source: MapMan bin assignment (PLAZA 5.0)

Genes assigned to this bin (8):
evm.TU.AsparagusV1_08.1976.V1.1, evm.TU.AsparagusV1_08.420.V1.1, evm.TU.AsparagusV1_05.2193.V1.1, evm.TU.AsparagusV1_01.260.V1.1, evm.TU.AsparagusV1_01.537.V1.1, evm.TU.AsparagusV1_08.1975.V1.1, evm.TU.AsparagusV1_10.99.V1.1, evm.TU.AsparagusV1_08.2045.V1.1

MapMan bin: Solute transport > carrier-mediated transport > OPT family > oligopeptide transporter (OPT)
Identifier: 24.2.10.2
Parent bin: Solute transport > carrier-mediated transport > OPT family
